MapMan bin: Protein modification > phosphorylation > TKL protein kinase superfamily > receptor-like protein kinase (RLCK-Os)
Species: Setaria italica
Database: MapMan bin assignment (PLAZA 5.0)
Identifier: 18.4.1.45
Parent bin: Protein modification > phosphorylation > TKL protein kinase superfamily

Genes assigned to this bin (5):
Seita.3G021400, Seita.3G021500, Seita.6G068500, Seita.2G028800, Seita.3G021600
